Organism: Thermosynechococcus sichuanensis E542. Proteins placed by automatic annotation (unreviewed entries).

Member: preQ1 synthase (EC 1.7.1.13). Genes: queF (D3A95_00200, A0A3B7MIY7)
  7-aminomethyl-7-carbaguanine + 2 NADP(+) = 7-cyano-7-carbaguanine + 2 NADPH + 3 H(+) [RHEA:13409]
Member: tRNA-guanosine(34) preQ1 transglycosylase (EC 2.4.2.29). Genes: tgt (D3A95_09740, A0A7D6ESM2)
  7-aminomethyl-7-carbaguanine + guanosine(34) in tRNA = 7-aminomethyl-7-carbaguanosine(34) in tRNA + guanine [RHEA:24104]
Member: S-adenosylmethionine:tRNA ribosyltransferase-isomerase (EC 2.4.99.17). Genes: queA (D3A95_04520, A0A7D6JSQ0)
  7-aminomethyl-7-carbaguanosine(34) in tRNA + S-adenosyl-L-methionine = epoxyqueuosine(34) in tRNA + adenine + L-methionine + 2 H(+) [RHEA:32155]
Member: epoxyqueuosine reductase (EC 1.17.99.6). Genes: queG (D3A95_05150, A0A7D6IR73)
  epoxyqueuosine(34) in tRNA + AH2 = queuosine(34) in tRNA + A + H2O [RHEA:32159]

Pathway: tRNA-queuosine biosynthesis (trna modification) in Thermosynechococcus sichuanensis E542.
